Carotenoid biosynthesis - Bartonella sp. 1-1C
KEGG pathway baro00906
Organism: Bartonella sp. 1-1C (Prokaryotes > Bacteria > Alphaproteobacteria > Bartonella)
Derived from the reference map by orthology, which does not show that the pathway is active here.
Class: Metabolism > Metabolism of terpenoids and polyketides

Reactions:
Geranylgeranyl diphosphate => Prephytoene diphosphate. 2 Geranylgeranyl diphosphate <=> Diphosphate + Prephytoene diphosphate (R02065, EC 2.5.1.32). Catalysed by 15-cis-phytoene synthase: B11Cv2_002620.
Prephytoene diphosphate => 15-cis-Phytoene. Prephytoene diphosphate <=> Diphosphate + 15-cis-Phytoene (R04218, EC 2.5.1.32). Catalysed by 15-cis-phytoene synthase: B11Cv2_002620.
Prephytoene diphosphate => 15-cis-Phytoene. Prephytoene diphosphate <=> all-trans-Phytoene + Diphosphate (R07270, EC 2.5.1.32). Catalysed by 15-cis-phytoene synthase: B11Cv2_002620.
